# Solute transport > carrier-mediated transport > plastidial nitrite transporter (NITR2)

Organism: Oryza sativa Kitaake
Source: MapMan bin assignment (PLAZA 5.0)

Genes assigned to this bin (1):
- OsKitaake03g293900

Identifier: 24.2.23
Parent bin: Solute transport > carrier-mediated transport
